EMBL GEMs Massilia putida 6NM 7T: Anaplerotic Reactions
Organism: Massilia putida 6NM 7T
7 reactions and 9 genes.
The model file names no subsystems; reactions are grouped by the subsystem or pathway that their identifiers have in BiGG, VMH, KEGG or MetaCyc, so a group may be only a fragment of its pathway.

- Isocitrate -> Glyoxylate + Succinate in the cytosol. Isocitrate lyase (EC 4.1.3.1), encoded by WP_075792301.1 or WP_075796274.1.
- Acetyl-CoA + Glyoxylate + H2O -> CoA + H+ + L-Malate in the cytosol. Malate synthase (EC 2.3.3.9), encoded by WP_075791112.1.
- L-Malate + NADP+ -> CO2 + NADPH + Pyruvate in the cytosol. Malic enzyme (NADP) (EC 1.1.1.40), encoded by WP_075793419.1.
- H2O + Diphosphate -> H+ + 2 Phosphate in the cytosol. Inorganic diphosphatase (EC 3.6.1.1), encoded by WP_075792556.1 or WP_075795518.1 or WP_075795895.1.
- H2O + Inorganic triphosphate -> H+ + Phosphate + Diphosphate in the cytosol. Inorganic triphosphatase (EC 3.6.1.25), encoded by WP_075792556.1 or WP_075795895.1.
- CO2 + H2O + Phosphoenolpyruvate -> H+ + Oxaloacetate + Phosphate in the cytosol. Phosphoenolpyruvate carboxylase (EC 4.1.1.31), encoded by WP_083685856.1.
- ATP + Oxaloacetate -> ADP + CO2 + Phosphoenolpyruvate in the cytosol. Phosphoenolpyruvate carboxykinase (EC 4.1.1.49), encoded by WP_075793729.1.